L-proline biosynthesis in Fusarium napiforme

Class: Amino-acid biosynthesis. Proteins placed by automatic annotation (unreviewed entries).

Sub-pathway: L-glutamate 5-semialdehyde from L-glutamate
Step 2 of 2: glutamate-5-semialdehyde dehydrogenase (EC 1.2.1.41). Genes: FNAPI_8154 (A0A8H5J5X5)
  L-glutamate 5-semialdehyde + phosphate + NADP(+) = L-glutamyl 5-phosphate + NADPH + H(+) [RHEA:19541]

Sub-pathway: L-glutamate 5-semialdehyde from L-ornithine
Step 1 of 1: ornithine aminotransferase (EC 2.6.1.13). Genes: FNAPI_8875 (A0A8H5MZ85)
  a 2-oxocarboxylate + L-ornithine = L-glutamate 5-semialdehyde + an L-alpha-amino acid [RHEA:13877]

Sub-pathway: L-proline from L-glutamate 5-semialdehyde
Step 1 of 1: pyrroline-5-carboxylate reductase (EC 1.5.1.2). Genes: FNAPI_4170 (A0A8H5JRP9), FNAPI_615 (A0A8H5NIC8)
  L-proline + NADP(+) = (S)-1-pyrroline-5-carboxylate + NADPH + 2 H(+) [RHEA:14109]
